A KEGG organism pathway
Organism: Takifugu flavidus (sansaifugu) (Eukaryotes > Animals > Fishes > other Teleostei)
Genes are placed on KEGG's reference pathway by orthology. The organism may not use every step.

Interactions and regulation (reference wiring, genes placed by orthology)
- Key: -> activation, -| inhibition, => induced expression, =| repressed expression, --- binding, -+- dissociation, ..> indirect effect, -/- lost interaction, ... state change.
- pan2 --- pan3
- pabpc4 group (pabpc4, 130518776 [PABPC], 130530040 [PABPC], 130532362 [PABPC]) --- btg1 group (btg1, btg4, tob1b, 130514875 [TOB], 130515159 [TOB], 130522959 [TOB], 130523432 [TOB], si:dkey-79d12.5)
- pabpc4 group -> pan3 (binding/association)
- pabpc4 group -> cnot7/cnot8

Genes
- pfkpa (130513426): ATP-dependent 6-phosphofructokinase, platelet type isoform X1 [K00850; EC 2.7.1.11]
- pfkla (130523041): ATP-dependent 6-phosphofructokinase, liver type isoform X1 [K00850; EC 2.7.1.11]
- pfkmb (130524494): phosphofructokinase, muscle b [K00850; EC 2.7.1.11]
- pfkma (130529717): phosphofructokinase, muscle a [K00850; EC 2.7.1.11]
- 130539436: ATP-dependent 6-phosphofructokinase, platelet type-like isoform X1 [K00850; EC 2.7.1.11]
- 130534120: polyribonucleotide nucleotidyltransferase 1, mitochondrial [K00962; EC 2.7.7.8]
- parn (130526826): poly(A)-specific ribonuclease PARN [K01148; EC 3.1.13.4]
- eno3 (130523059): beta-enolase isoform X1 [K01689; EC 4.2.1.11]
- eno1b (130524156): enolase 1b, (alpha) [K01689; EC 4.2.1.11]
- 130528051: enolase-like isoform X1 [K01689; EC 4.2.1.11]
- eno1a (130529823): enolase 1a, (alpha) isoform X1 [K01689; EC 4.2.1.11]
- 130532980: gamma-enolase [K01689; EC 4.2.1.11]
- tent4a (130517975): terminal nucleotidyltransferase 4A isoform X1 [K03514; EC 2.7.7.19]
- tent4b (130521880): terminal nucleotidyltransferase 4B [K03514; EC 2.7.7.19]
- 130532402: terminal nucleotidyltransferase 4A-like [K03514; EC 2.7.7.19]
- exosc9 (130527327): exosome complex component RRP45 [K03678]
- exosc2 (130516883): exosome complex component RRP4 [K03679]
- hspa9 (130531782): stress-70 protein, mitochondrial [K04043]
- hspd1 (130530561): 60 kDa heat shock protein, mitochondrial [K04077; EC 5.6.1.7]
- exosc1 (130527816): exosome complex component CSL4 [K07573]
- cnot4a (130535765): CCR4-NOT transcription complex subunit 4 [K10643; EC 2.3.2.27]
- exosc4 (130539509): exosome complex component RRP41 [K11600]
- pan2 (130529752): PAN2-PAN3 deadenylation complex catalytic subunit PAN2 isoform X1 [K12571; EC 3.1.13.4]
- pan3 (130513729): PAB-dependent poly(A)-specific ribonuclease subunit 3 [K12572]
- 130518521: CCR4-NOT transcription complex subunit 3 [K12580]
- cnot3a (130532916): CCR4-NOT transcription complex subunit 3 [K12580]
- cnot7 (130531037): CCR4-NOT transcription complex subunit 7/8 [K12581]
- cnot8 (130537339): CCR4-NOT transcription complex subunit 7/8 [K12581]
- dcps (130531034): m7GpppX diphosphatase isoform X1 [K12584; EC 3.6.1.59]
- dis3 (130534343): exosome complex exonuclease DIS3/RRP44 [K12585; EC 3.1.13.-]
- exosc8 (130537959): exosome complex component RRP43 [K12586]
- exosc6 (130536710): exosome complex component MTR3 [K12587]
- exosc7 (130518192): exosome complex component RRP42 [K12589]
- exosc5 (130535545): exosome complex component RRP46 [K12590]
- exosc10 (130529710): exosome complex exonuclease RRP6 [K12591; EC 3.1.13.-]
- c1d (130533293): exosome complex protein LRP1 [K12592]
- mphosph6 (130536244): M-phase phosphoprotein 6, animal type [K12593]
- zcchc7 (130526978): protein AIR1/2 [K12597]
- 130530866: protein AIR1/2 [K12597]
- mtrex (130517591): exosome RNA helicase MTR4 [K12598; EC 5.6.2.6]
- skic2 (130518331): helicase SKI2W [K12599; EC 5.6.2.6]
- skic3 (130525763): superkiller protein 3 [K12600]
- skic8 (130536045): WD repeat-containing protein 61 [K12602]
- cnot6l (130525394): CCR4-NOT transcription complex subunit 6-like [K12603; EC 3.1.13.4]
- 130531074: CCR4-NOT transcription complex subunit 6-like [K12603; EC 3.1.13.4]
- cnot1 (130535801): CCR4-NOT transcription complex subunit 1 [K12604]
- 130519033: CCR4-NOT transcription complex subunit 2 [K12605]
- cnot2 (130535665): CCR4-NOT transcription complex subunit 2 [K12605]
- cnot9 (130522740): CCR4-NOT transcription complex subunit 9 [K12606]
- cnot10 (130532261): CCR4-NOT transcription complex subunit 10 [K12607]
- dcp1a (130530558): mRNA-decapping enzyme 1A isoform X1 [K12610; EC 3.-.-.-]
- dcp1b (130519486): mRNA-decapping enzyme 1B [K12611; EC 3.-.-.-]
- dcp2 (130514789): m7GpppN-mRNA hydrolase [K12613; EC 3.6.1.62]
- ddx61 (130517919): probable ATP-dependent RNA helicase ddx6 [K12614; EC 5.6.2.7]
- ddx6 (130534480): probable ATP-dependent RNA helicase ddx6 [K12614; EC 5.6.2.7]
- edc3 (130535805): enhancer of mRNA-decapping protein 3 [K12615]
- edc4 (130536384): enhancer of mRNA-decapping protein 4 [K12616]
- patl1 (130527414): DNA topoisomerase 2-associated protein PAT1 [K12617]
- xrn1 (130538705): 5'-3' exoribonuclease 1 isoform X1 [K12618; EC 3.1.13.-]
- xrn2 (130515981): 5'-3' exoribonuclease 2 [K12619; EC 3.1.13.-]
- lsm1 (130525236): U6 snRNA-associated Sm-like protein LSm1 [K12620]
- lsm2 (130528756): smx5 [K12621]
- lsm3 (130524868): snRNA-associated Sm-like protein LSm3 [K12622]
- lsm4 (130528180): U6 snRNA-associated Sm-like protein LSm4 [K12623]
- lsm5 (130514033): U6 snRNA-associated Sm-like protein LSm5 [K12624]
- lsm6 (130527226): U6 snRNA-associated Sm-like protein LSm6 [K12625]
- lsm7 (130528589): U6 snRNA-associated Sm-like protein LSm7 [K12626]
- lsm8 (130519416): LSM8 homolog, U6 small nuclear RNA associated [K12627]
- 130518776: polyadenylate-binding protein 1A-like [K13126]
- 130530040: embryonic polyadenylate-binding protein-like isoform X1 [K13126]
- 130532362: polyadenylate-binding protein 1A [K13126]
- pabpc4 (130540302): polyadenylate-binding protein 4 isoform X1 [K13126]
- dhx36 (130534727): ATP-dependent DNA/RNA helicase DHX36 [K14442; EC 5.6.2.6]
- 130514875: protein Tob/BTG [K14443]
- 130515159: protein Tob/BTG [K14443]
- btg1 (130519017): protein Tob/BTG [K14443]
- 130522959: protein Tob/BTG [K14443]
- 130523432: protein Tob/BTG [K14443]
- si:dkey-79d12.5 (130532752): protein Tob/BTG [K14443]
- btg4 (130537400): protein Tob/BTG [K14443]
- tob1b (130539079): protein Tob/BTG [K14443]
- dis3l (130521491): DIS3-like exonuclease 1 [K18681; EC 3.1.13.-]

This pathway is RNA degradation - Takifugu flavidus (sansaifugu).
KEGG pathway tfs03018
Class: Genetic Information Processing > Folding, sorting and degradation
